One subsystem of EMBL GEMs Effusibacillus pohliae DSM 22757, a genome-scale metabolic model of Effusibacillus pohliae DSM 22757: 3 reactions and 2 genes.
The model file names no subsystems; reactions are grouped by the subsystem or pathway that their identifiers have in BiGG, VMH, KEGG or MetaCyc, so a group may be only a fragment of its pathway.

reaction | equation | compartment | EC | gene rule | PMID
L-2,3,4,5-tetrahydrodipicolinate N2-acetyltransferase | Acetyl-CoA + H2O + 2,3,4,5-Tetrahydrodipicolinate -> CoA + N-Acetyl-L-2-amino-6-oxopimelate | cytosol | 2.3.1.89 | WP_018132196.1 | -
E N-acetyl-L,L-diaminopimelate aminotransferase | L-Glutamate + N-Acetyl-L-2-amino-6-oxopimelate <-> 2-Oxoglutarate + N6-Acetyl-LL-2,6-diaminoheptanedioate | cytosol | 2.6.1.- | WP_018132046.1 | -
N-acetyl-L,L-diaminopimelate deacetylase | H2O + N6-Acetyl-LL-2,6-diaminoheptanedioate <-> LL-2,6-Diaminoheptanedioate + Acetate | cytosol | 3.5.1.47 | - | -

Genes: WP_018132046.1, WP_018132196.1

Subsystem: Lysine biosynthesis